Tetrahydrofolate interconversion in Mycoplasma anserisalpingitidis

Class: One-carbon metabolism. Proteins placed by automatic annotation (unreviewed entries).

Member: glycine hydroxymethyltransferase (EC 2.1.2.1). Genes: glyA (FRW55_01665, A0A5B8K1X3)
  (6R)-5,10-methylene-5,6,7,8-tetrahydrofolate + glycine + H2O = (6S)-5,6,7,8-tetrahydrofolate + L-serine [RHEA:15481]
Member: methenyltetrahydrofolate cyclohydrolase (EC 3.5.4.9); methylenetetrahydrofolate dehydrogenase (NADP(+)) (EC 1.5.1.5). Genes: folD (FRW55_02060, A0A5B8K044)
  (6R)-5,10-methenyltetrahydrofolate + H2O = (6R)-10-formyltetrahydrofolate + H(+) [RHEA:23700]
  (6R)-5,10-methylene-5,6,7,8-tetrahydrofolate + NADP(+) = (6R)-5,10-methenyltetrahydrofolate + NADPH [RHEA:22812]
